EMBL GEMs Vibrio proteolyticus NBRC 13287: Pyruvate metabolism
Organism: Vibrio proteolyticus NBRC 13287
13 reactions and 21 genes.
The model file names no subsystems; reactions are grouped by the subsystem or pathway that their identifiers have in BiGG, VMH, KEGG or MetaCyc, so a group may be only a fragment of its pathway.

- Acetate + ATP <=> Acetyl phosphate + ADP in the cytosol. Acetate kinase (EC 2.7.2.15), encoded by WP_021704167.1 or WP_021704794.1 or WP_021705505.1.
- Acetyl-CoA + Phosphate <=> Acetyl phosphate + Coenzyme A in the cytosol. Phosphotransacetylase (EC 2.3.1.8), encoded by WP_021704168.1.
- Acetate + ATP + Coenzyme A => Acetyl-CoA + AMP + Diphosphate in the cytosol. Acetyl-CoA synthetase (EC 6.2.1.1), encoded by WP_021705023.1 or WP_021707224.1.
- Acetaldehyde + Coenzyme A + Nicotinamide adenine dinucleotide <=> Acetyl-CoA + H+ + Nicotinamide adenine dinucleotide - reduced in the cytosol. Acetaldehyde dehydrogenase (acetylating) (EC 1.2.1.10), encoded by WP_021704301.1.
- Acetyl-CoA + 2 H+ + 2 Nicotinamide adenine dinucleotide - reduced => Coenzyme A + Ethanol + 2 Nicotinamide adenine dinucleotide in the cytosol. Acetaldehyde dehydrogenase, encoded by WP_021704301.1.
- Ethanol + Nicotinamide adenine dinucleotide <=> Acetaldehyde + H+ + Nicotinamide adenine dinucleotide - reduced in the cytosol. Alcohol dehydrogenase (ethanol) (EC 1.1.1.71), encoded by WP_021704301.1 or WP_021706490.1 or WP_021707008.1 or WP_040902123.1.
- Acetaldehyde + H+ + Nicotinamide adenine dinucleotide - reduced => Ethanol + Nicotinamide adenine dinucleotide in the cytosol. Alcohol dehydrogenase  reverse rxn  acetaldehyde   ethanol (EC 1.1.1.71), encoded by WP_021707008.1.
- Acetol + H+ + Nicotinamide adenine dinucleotide phosphate - reduced => (S)-Propane-1,2-diol + Nicotinamide adenine dinucleotide phosphate in the cytosol. Aldose reductase (acetol), no gene assigned.
- D-Lactate + Nicotinamide adenine dinucleotide <=> H+ + Nicotinamide adenine dinucleotide - reduced + Pyruvate in the cytosol. D-lactate dehydrogenase (EC 1.1.1.28), encoded by WP_021704827.1.
- Coenzyme A + Pyruvate => Acetyl-CoA + Formate in the cytosol. Pyruvate formate lyase (EC 2.3.1.54), encoded by WP_021705969.1 or (WP_021704130.1 and WP_021704132.1) or (WP_021704132.1 and WP_021705969.1) or (WP_021704130.1 and WP_021704132.1 and WP_021705969.1).
- Coenzyme A + H+ + Pyruvate + Flavodoxin (oxidized) - obsolete => Acetyl-CoA + CO2 + Flavodoxin (reduced) - obsolete in the cytosol. Pyruvate flavodoxin oxidoreductase (EC 1.2.7.-, 1.2.7.1), encoded by (WP_021703847.1 and WP_021705174.1) or (WP_021704458.1 and WP_021705011.1) or (WP_021705011.1 and WP_021706905.1) or (WP_021705174.1 and WP_021705751.1).
- Coenzyme A + 2 Flavodoxin semi oxidized + Pyruvate => Acetyl-CoA + CO2 + 2 Flavodoxin reduced + H+ in the cytosol. Pyruvate synthase, encoded by (WP_021703847.1 and WP_021705174.1) or (WP_021705174.1 and WP_021705751.1).
- H+ + Oxaloacetate => CO2 + Pyruvate in the cytosol. Oxaloacetate decarboxylase (EC 4.1.1.3), encoded by WP_021703642.1.